LPS lipid A biosynthesis in Nitrosomonas aestuarii

Class: Bacterial outer membrane biogenesis. Proteins placed by automatic annotation (unreviewed entries).

Member: UDP-N-acetylglucosamine diphosphorylase (EC 2.7.7.23); glucosamine-1-phosphate N-acetyltransferase (EC 2.3.1.157). Genes: glmU (SAMN05216302_100181, A0A1I3X2B0)
  N-acetyl-alpha-D-glucosamine 1-phosphate + UTP + H(+) = UDP-N-acetyl-alpha-D-glucosamine + diphosphate [RHEA:13509]
  alpha-D-glucosamine 1-phosphate + acetyl-CoA = N-acetyl-alpha-D-glucosamine 1-phosphate + CoA + H(+) [RHEA:13725]
